Complex: Predicted complex MAGI3-TCL1B
Organism: Homo sapiens
Complex Portal accession: CPX-18094

Components:
1. TCL1B (T-cell leukemia/lymphoma protein 1B, UniProt O95988)
2. MAGI3 (Membrane-associated guanylate kinase, WW and PDZ domain-containing protein 3, UniProt Q5TCQ9)

hu.MAP: huMAP3_06796.1
Evidence: machine learning method evidence used in automatic assertion (ECO:0008004)